Organism: Pararhizobium polonicum. Proteins placed by automatic annotation (unreviewed entries).

Sub-pathway: 2-hydroxy-3-oxobutyl phosphate from D-ribulose 5-phosphate
Step 1 of 1: 3,4-dihydroxy-2-butanone-4-phosphate synthase (EC 4.1.99.12). Genes: ribB (ADU59_24495, A0A1C7NW13)
  D-ribulose 5-phosphate = (2S)-2-hydroxy-3-oxobutyl phosphate + formate + H(+) [RHEA:18457]

Sub-pathway: 5-amino-6-(D-ribitylamino)uracil from GTP
Step 2 of 4: diaminohydroxyphosphoribosylaminopyrimidine deaminase (EC 3.5.4.26); 5-amino-6-(5-phosphoribosylamino)uracil reductase (EC 1.1.1.193). Genes: ADU59_07605 (A0A1C7P8Y1)
  2,5-diamino-6-hydroxy-4-(5-phosphoribosylamino)-pyrimidine + H2O + H(+) = 5-amino-6-(5-phospho-D-ribosylamino)uracil + NH4(+) [RHEA:21868]
  5-amino-6-(5-phospho-D-ribitylamino)uracil + NADP(+) = 5-amino-6-(5-phospho-D-ribosylamino)uracil + NADPH + H(+) [RHEA:17845]

Sub-pathway: riboflavin from 2-hydroxy-3-oxobutyl phosphate and 5-amino-6-(D-ribitylamino)uracil
Step 1 of 2: 6,7-dimethyl-8-ribityllumazine synthase (EC 2.5.1.78). Genes: ribH (ADU59_23505, A0A1C7NVM5), ribH (ADU59_07630, A0A1C7P4L3)
  (2S)-2-hydroxy-3-oxobutyl phosphate + 5-amino-6-(D-ribitylamino)uracil = 6,7-dimethyl-8-(1-D-ribityl)lumazine + phosphate + 2 H2O + H(+) [RHEA:26152]

Pathway: riboflavin biosynthesis (cofactor biosynthesis) in Pararhizobium polonicum.
